A KEGG organism pathway
Organism: Aristophania vespae (Prokaryotes > Bacteria > Alphaproteobacteria > Aristophania)
Derived from the reference map by orthology, which does not show that the pathway is active here.

Interactions and regulation (reference wiring, genes placed by orthology):
  dnaA induces expression of GT348_07030 [dnaB].
  GT348_04950 [lon] inhibits GT348_06125 [ccrM].
  GT348_04960 [clpP]/GT348_07650 [clpP] inhibits GT348_02245 [ctrA]/GT348_09125 [ctrA].
  GT348_02245 [ctrA]/GT348_09125 [ctrA] induces expression of GT348_05315 [ftsQ], ftsZ, ftsA, GT348_05290 [ftsW] and GT348_06125 [ccrM].

Genes:
  GT348_04950: endopeptidase La [K01338; EC 3.4.21.53]
  GT348_04960: ATP-dependent Clp protease proteolytic subunit [K01358; EC 3.4.21.92]
  GT348_07650: ATP-dependent Clp protease proteolytic subunit [K01358; EC 3.4.21.92]
  dnaA (GT348_04190): chromosomal replication initiator protein DnaA [K02313]
  GT348_07030: replicative DNA helicase [K02314; EC 5.6.2.3]
  ftsZ (GT348_05325): cell division protein FtsZ [K03531]
  GT348_05290: FtsW/RodA/SpoVE family cell cycle protein [K03588; EC 2.4.99.28]
  GT348_05315: FtsQ-type POTRA domain-containing protein [K03589]
  ftsA (GT348_05320): cell division protein FtsA [K03590]
  rseP (GT348_02775): RIP metalloprotease RseP [K11749; EC 3.4.24.-]
  GT348_06125: site-specific DNA-methyltransferase [K13581; EC 2.1.1.72]
  GT348_02245: response regulator [K13584]
  GT348_09125: DNA-binding response regulator [K13584]

This pathway is Cell cycle - Caulobacter - Aristophania vespae.
KEGG pathway bomb04112
Class: Cellular Processes > Cell growth and death
